Organism: Caldicellulosiruptor kronotskyensis 2002. Proteins placed by automatic annotation (unreviewed entries).

Member: purine-nucleoside phosphorylase (EC 2.4.2.1). Genes: Calkro_1341 (E4SBS7), Calkro_0931 (E4SDQ2)
  a purine D-ribonucleoside + phosphate = a purine nucleobase + alpha-D-ribose 1-phosphate [RHEA:19805]
Member: purine-nucleoside phosphorylase (EC 2.4.2.1). Genes: Calkro_0941 (E4SDR2)
  a purine 2'-deoxy-D-ribonucleoside + phosphate = a purine nucleobase + 2-deoxy-alpha-D-ribose 1-phosphate [RHEA:36431]

Pathway: purine nucleoside salvage (purine metabolism) in Caldicellulosiruptor kronotskyensis 2002.
